Vesicle trafficking > endocytic trafficking > ESCRT-mediated sorting > ESCRT-I complex > auxiliary VPS23-interacting component SH3P2
Avicennia marina, MapMan bin assignment (PLAZA 5.0)

Identifier: 22.4.1.1.4
Parent bin: Vesicle trafficking > endocytic trafficking > ESCRT-mediated sorting > ESCRT-I complex

Genes assigned to this bin (3):
- MSTRG.16844
- MSTRG.20052
- MSTRG.24266
